# Virion - Human immunodeficiency virus - Dipodomys merriami (Merriam's kangaroo rat)
KEGG pathway dmer03260
Organism: Dipodomys merriami (Merriam's kangaroo rat) (Eukaryotes > Animals > Mammals > Rodents)
Derived from the reference map by orthology, which does not show that the pathway is active here.
Only part of this genome's gene assignments is listed here.
Class: Genetic Information Processing > Information processing in viruses

## Genes
138824004: C-C chemokine receptor type 5-like isoform X1 [K04180]
Cxcr4 (138828105): (RefSeq) C-X-C chemokine receptor type 4 [K04189]
Cd209 (138813438): CD209 antigen [K06563]
138813439: CD209 antigen-like protein E [K06563]
